Pyruvate fermentation in Ruminococcus callidus ATCC 27760

Class: Fermentation. Proteins placed by automatic annotation (unreviewed entries).

Sub-pathway: formate from pyruvate
Step 1 of 1: formate C-acetyltransferase (EC 2.3.1.54). Genes: RUMCAL_02290 (U2K442)
  formate + acetyl-CoA = pyruvate + CoA [RHEA:11844]
